Oxidative phosphorylation - Acidianus ambivalens
KEGG pathway aamb00190
Organism: Acidianus ambivalens (Prokaryotes > Archaea > Thermoproteota > Acidianus)
Derived from the reference map by orthology, which does not show that the pathway is active here.
Class: Metabolism > Energy metabolism

## Reactions
* Succinate + Quinone => Fumarate + Hydroquinone. Quinone + Succinate <=> Hydroquinone + Fumarate (R02164, EC 1.3.5.1). Catalysed by succinate dehydrogenase flavoprotein subunit: D1866_05770; succinate dehydrogenase iron-sulfur subunit: D1866_05775, D1866_07820; succinate dehydrogenase cytochrome b subunit: D1866_05780; succinate dehydrogenase membrane anchor subunit: D1866_07830; succinate dehydrogenase subunit D: D1866_05785.
* Ubiquinone + NADH + H+ => Ubiquinol + NAD+. Ubiquinone + NADH + H+ + 4 H+ <=> Ubiquinol + NAD+ + 4 H+ (R11945, EC 7.1.1.2). Catalysed by NADH-quinone oxidoreductase subunit A: D1866_00880; NADH-quinone oxidoreductase subunit B: D1866_10420; NADH-quinone oxidoreductase subunit C: D1866_00875; NADH-quinone oxidoreductase subunit D: D1866_00870; NADH-quinone oxidoreductase subunit H: nuoH (D1866_00865); NADH-quinone oxidoreductase subunit I: nuoI (D1866_00860); NADH-quinone oxidoreductase subunit J: D1866_00855; NADH-quinone oxidoreductase subunit K: nuoK (D1866_00850); NADH-quinone oxidoreductase subunit N: nuoN (D1866_00840); NADH-quinone oxidoreductase subunit L/M: D1866_00845.

## Other genes on the map
* D1866_00335: protoheme IX farnesyltransferase [K02257; EC 2.5.1.141]
* D1866_03960: quinol oxidase [K02275; EC 7.1.1.9]
* D1866_04625: cytochrome ubiquinol oxidase subunit I [K00425; EC 7.1.1.7]
* D1866_00765: ATP synthase subunit A [K02117; EC 7.1.2.2, 7.2.2.1]
* D1866_00760: V-type ATP synthase subunit B [K02118]
* D1866_00755: V-type ATP synthase subunit D [K02120]
* D1866_00770: hypothetical protein [K02121]
* D1866_00775: V-type ATP synthase subunit F [K02122]
* D1866_11290: hypothetical protein [K02107]
* D1866_00780: V-type ATP synthase subunit I [K02123]
* D1866_07850: hypothetical protein [K02123]
* D1866_00745: V-type ATP synthase subunit K [K02124]
* D1866_05645: plasma-membrane proton-efflux P-type ATPase [K01535; EC 7.1.2.1]
* D1866_05910: inorganic diphosphatase [K01507; EC 3.6.1.1]

## Modules complete in this genome
* Succinate dehydrogenase, prokaryotes (M00149)
